7,8-dihydroneopterin triphosphate biosynthesis in Planctomicrobium piriforme

Class: Cofactor biosynthesis. Proteins placed by automatic annotation (unreviewed entries).

Sub-pathway: 7,8-dihydroneopterin triphosphate from GTP
Step 1 of 1: GTP cyclohydrolase I (EC 3.5.4.16). Genes: folE (SAMN05421753_106207, A0A1I3G749)
  GTP + H2O = 7,8-dihydroneopterin 3'-triphosphate + formate + H(+) [RHEA:17473]
